Pathway: Phosphonate and phosphinate metabolism - Acidithiobacillus sulfuriphilus
KEGG pathway asuu00440
Organism: Acidithiobacillus sulfuriphilus (Prokaryotes > Bacteria > other Pseudomonadota > Acidithiobacillus)
Projected from a reference pathway through KEGG orthologs, so not all of it need apply to this organism.
Only part of this genome's gene assignments is listed here.
Class: Metabolism > Metabolism of other amino acids

Natural products containing carbon-phosphorous bonds, so-called C-P compounds, are derivatives of phosphonate and phosphinate with substitution of alkyl group for hydrogen of phosphorus-hydrogen bonds. C-P compounds have been found in many organisms, but only protists and bacteria, mostly Actinobacteria, have biosynthetic capacity. A common reaction in the biosynthetic pathway is C-P bond forming reaction from phosphoenolpyruvate (PEP) to phosphonopyruvate (PnPy) catalyzed by PEP phosphomutase. 2-Aminoethylphosphonate (AEP) is the most abundant C-P compound in the natural world. AEP derivatives include phosphonoprotein, phosphonoglycan, and phosphonolipid. Other known C-P compounds are bioactive substances used in medicine (antibiotics) and agriculture (herbicide) such as fosfomycin, FR-33289, rhizocticin, and bialaphos.

Reactions:
* alpha-D-Ribose 1,2-cyclic phosphate 5-phosphate => D-Ribose 1,5-bisphosphate. alpha-D-Ribose 1,2-cyclic phosphate 5-phosphate + H2O <=> D-Ribose 1,5-bisphosphate (R10205, EC 3.1.4.55). Catalysed by phosphoribosyl 1,2-cyclic phosphate phosphodiesterase: EC580_006130.
